Pathway: Cysteine and methionine metabolism - Methylobacterium aquaticum
KEGG pathway maqu00270
Organism: Methylobacterium aquaticum (Prokaryotes > Bacteria > Alphaproteobacteria > Methylobacterium)
Projected from a reference pathway through KEGG orthologs, so not all of it need apply to this organism.
Class: Metabolism > Amino acid metabolism

Cysteine and methionine are sulfur-containing amino acids. Cysteine is synthesized from serine through different pathways in different organism groups. In bacteria and plants, cysteine is converted from serine (via acetylserine) by transfer of hydrogen sulfide. In animals, methionine-derived homocysteine is used as sulfur source and its condensation product with serine (cystathionine) is converted to cysteine. Cysteine is metabolized to pyruvate in multiple routes. Methionine is an essential amino acid, which animals cannot synthesize. In bacteria and plants, methionine is synthesized from aspartate. S-Adenosylmethionine (SAM), synthesized from methionine and ATP, is a methyl group donor in many important transfer reactions including DNA methylation for regulation of gene expression. SAM may also be used to regenerate methionine in the methionine salvage pathway.

## Methionine biosynthesis, aspartate => homoserine => methionine (module M00017, complete in this genome)
Step 1: L-Aspartate => 4-Phospho-L-aspartate. ATP + L-Aspartate <=> ADP + 4-Phospho-L-aspartate (R00480, EC 2.7.2.4). Catalysed by aspartate kinase: lysC (Maq22A_c01955).
Step 2: 4-Phospho-L-aspartate => L-Aspartate 4-semialdehyde. L-Aspartate 4-semialdehyde + Orthophosphate + NADP+ <=> 4-Phospho-L-aspartate + NADPH + H+ (R02291, EC 1.2.1.11). Catalysed by aspartate-semialdehyde dehydrogenase: asd (Maq22A_c10880).
Step 3: L-Aspartate 4-semialdehyde <=> L-Homoserine. L-Homoserine + NAD+ <=> L-Aspartate 4-semialdehyde + NADH + H+ (R01773, EC 1.1.1.3). Catalysed by homoserine dehydrogenase: thrA (Maq22A_c14725). Alternatively: L-Homoserine + NADP+ <=> L-Aspartate 4-semialdehyde + NADPH + H+ (R01775, EC 1.1.1.3). Catalysed by homoserine dehydrogenase: thrA.
Step 4: L-Homoserine <=> O-Succinyl-L-homoserine. Succinyl-CoA + L-Homoserine <=> CoA + O-Succinyl-L-homoserine (R01777, EC 2.3.1.46). Catalysed by homoserine O-acetyltransferase/O-succinyltransferase: met2 (Maq22A_c09010).
Step 5: O-Succinyl-L-homoserine => L-Cystathionine. O-Succinyl-L-homoserine + L-Cysteine <=> L-Cystathionine + Succinate (R03260, EC 2.5.1.48). Catalysed by cystathionine gamma-synthase: metC (Maq22A_1p33585), metC (Maq22A_c01125).
Step 6: From the product of step 3: L-Homoserine => O-Phospho-L-homoserine. Reaction R01771. No gene is listed for this step.
Step 7: O-Phospho-L-homoserine => L-Cystathionine. Reaction R13363. No gene is listed for this step.
Step 8: L-Cystathionine => L-Homocysteine. L-Cystathionine + H2O <=> L-Homocysteine + Ammonia + Pyruvate (R01286, EC 4.4.1.13). Catalysed by cysteine-S-conjugate beta-lyase: metC (Maq22A_c17765), metC (Maq22A_c22815).
Step 9: L-Homocysteine => L-Methionine. 5-Methyltetrahydrofolate + L-Homocysteine <=> Tetrahydrofolate + L-Methionine (R00946, EC 2.1.1.13). Catalysed by 5-methyltetrahydrofolate--homocysteine methyltransferase: metH (Maq22A_1p31140).

## Cysteine biosynthesis, serine => cysteine (module M00021, complete in this genome)
Step 1: L-Serine <=> O-Acetyl-L-serine. L-Serine + Acetyl-CoA <=> O-Acetyl-L-serine + CoA (R00586, EC 2.3.1.30). Catalysed by serine O-acetyltransferase: cysE (Maq22A_1p32815).
Step 2: O-Acetyl-L-serine + Hydrogen sulfide => L-Cysteine. O-Acetyl-L-serine + Hydrogen sulfide <=> L-Cysteine + Acetate (R00897, EC 2.5.1.47). Catalysed by cysteine synthase: cysK (Maq22A_1p30475), cysK (Maq22A_1p31730).

## Methionine degradation (module M00035, partly present)
Step 1: L-Methionine => S-Adenosyl-L-methionine. Orthophosphate + Diphosphate + S-Adenosyl-L-methionine <=> ATP + L-Methionine + H2O (R00177, EC 2.5.1.6). Catalysed by S-adenosylmethionine synthetase: metK (Maq22A_1p34325).
Step 2: S-Adenosyl-L-methionine => S-Adenosyl-L-homocysteine. S-Adenosyl-L-methionine + DNA cytosine <=> S-Adenosyl-L-homocysteine + 5-Methylcytosine in DNA (R04858, EC 2.1.1.37). Catalysed by DNA (cytosine-5)-methyltransferase 1: dcm (Maq22A_1p36275), Maq22A_c02740.
Step 3: S-Adenosyl-L-homocysteine => L-Homocysteine. S-Adenosyl-L-homocysteine + H2O <=> Adenosine + L-Homocysteine (R00192, EC 3.13.2.1). Catalysed by adenosylhomocysteinase: sam1 (Maq22A_c14080).
Step 4: L-Serine + L-Homocysteine => L-Cystathionine. Reaction R01290. No gene is listed for this step.

## Further reactions
5'-Methylthioadenosine => S-Methyl-5-thio-D-ribose 1-phosphate. 5'-Methylthioadenosine + Orthophosphate <=> Adenine + S-Methyl-5-thio-D-ribose 1-phosphate (R01402, EC 2.4.2.28). Catalysed by 5'-methylthioadenosine phosphorylase: pnp (Maq22A_1p33345); purine-nucleoside/S-methyl-5'-thioadenosine phosphorylase / adenosine deaminase: Maq22A_c09880.
S-Methyl-5-thio-D-ribose 1-phosphate <=> S-Methyl-5-thio-D-ribulose 1-phosphate (R04420, EC 5.3.1.23). Catalysed by methylthioribose-1-phosphate isomerase: Maq22A_1p34250.
L-Methionine => Methanethiol. L-Methionine + H2O <=> Methanethiol + Ammonia + 2-Oxobutanoate (R00654, EC 4.4.1.11). Catalysed by methionine-gamma-lyase: metC (Maq22A_c06180).
Methanethiol => L-Methionine. O-Acetyl-L-homoserine + Methanethiol <=> L-Methionine + Acetate (R00651, EC 2.5.1.49). Catalysed by O-acetylhomoserine (thiol)-lyase: met17 (Maq22A_c10270), met17 (Maq22A_c10285).
L-Homoserine => O-Acetyl-L-homoserine. Acetyl-CoA + L-Homoserine <=> CoA + O-Acetyl-L-homoserine (R01776, EC 2.3.1.31). Catalysed by homoserine O-acetyltransferase/O-succinyltransferase: met2.
O-Acetyl-L-homoserine => L-Homocysteine. O-Acetyl-L-homoserine + Hydrogen sulfide <=> L-Homocysteine + Acetate (R01287, EC 2.5.1.49). Catalysed by O-acetylhomoserine (thiol)-lyase: met17.
O-Acetyl-L-homoserine => L-Homocysteine. O-Acetyl-L-homoserine + Thiosulfate + Thioredoxin + H+ <=> L-Homocysteine + Sulfite + Thioredoxin disulfide + Acetate (R02026). Catalysed by cystathionine gamma-synthase: metC; O-acetylhomoserine (thiol)-lyase: met17.
O-Acetyl-L-homoserine => L-Cystathionine. O-Acetyl-L-homoserine + L-Cysteine <=> L-Cystathionine + Acetate (R03217, EC 2.5.1.48). Catalysed by cystathionine gamma-synthase: metC.
O-Succinyl-L-homoserine => 2-Oxobutanoate. O-Succinyl-L-homoserine + H2O <=> 2-Oxobutanoate + Succinate + Ammonia (R00999, EC 2.5.1.48). Catalysed by cystathionine gamma-synthase: metC.
2-Oxobutanoate <=> (S)-2-Aminobutanoate. (S)-2-Aminobutanoate + 2-Oxoglutarate <=> 2-Oxobutanoate + L-Glutamate (R10991, EC 2.6.1.42). Catalysed by branched-chain amino acid aminotransferase: ilvE (Maq22A_1p30215), ilvE (Maq22A_1p37600), ilvE (Maq22A_c18340), ilvE (Maq22A_c18600).
(S)-2-Aminobutanoate => gamma-L-Glutamyl-L-2-aminobutyrate. ATP + L-Glutamate + (S)-2-Aminobutanoate <=> ADP + Orthophosphate + gamma-L-Glutamyl-L-2-aminobutyrate (R10993, EC 6.3.2.2). Catalysed by glutamate---cysteine ligase: egtA (Maq22A_c11580).
O-Succinyl-L-homoserine => L-Homocysteine. O-Succinyl-L-homoserine + Hydrogen sulfide <=> L-Homocysteine + Succinate (R01288, EC 2.5.1.48). Catalysed by cystathionine gamma-synthase: metC.
L-Cysteine <=> Pyruvate. L-Cysteine + H2O <=> Hydrogen sulfide + Pyruvate + Ammonia (R00782, EC 4.4.1.13). Catalysed by cysteine-S-conjugate beta-lyase: metC.
3-Sulfino-L-alanine => 3-Sulfinylpyruvate. 3-Sulfino-L-alanine + 2-Oxoglutarate <=> 3-Sulfinylpyruvate + L-Glutamate (R02619, EC 2.6.1.1). Catalysed by aspartate aminotransferase: Maq22A_c03480.
Mercaptopyruvate => Pyruvate. Mercaptopyruvate + Thioredoxin <=> Hydrogen sulfide + Pyruvate + Thioredoxin disulfide (R03105, EC 2.8.1.2). Catalysed by thiosulfate/3-mercaptopyruvate sulfurtransferase: sseA (Maq22A_c17725), sseA (Maq22A_c22825).
L-Cysteine <=> Mercaptopyruvate. L-Cysteine + 2-Oxoglutarate <=> Mercaptopyruvate + Glutamate (R00896, EC 2.6.1.1). Catalysed by aspartate aminotransferase: Maq22A_c03480.
L-Cysteate <=> 3-Sulfopyruvate. L-Cysteate + 2-Oxoglutarate <=> 3-Sulfopyruvate + L-Glutamate (R02433, EC 2.6.1.1). Catalysed by aspartate aminotransferase: Maq22A_c03480.
L-Cystine => Thiocysteine. L-Cystine + H2O <=> Pyruvate + Ammonia + Thiocysteine (R02408, EC 4.4.1.13). Catalysed by cysteine-S-conjugate beta-lyase: metC.
L-Serine => Dehydroalanine. L-Serine <=> Dehydroalanine + H2O (R00590, EC 4.3.1.17). Catalysed by L-serine dehydratase: sdaA (Maq22A_c26560).
O-Phospho-L-serine <=> 3-Phosphonooxypyruvate. O-Phospho-L-serine + 2-Oxoglutarate <=> 3-Phosphonooxypyruvate + L-Glutamate (R04173, EC 2.6.1.52). Catalysed by phosphoserine aminotransferase: serC (Maq22A_1p34240).
3-Phosphonooxypyruvate <=> 3-Phospho-D-glycerate. 3-Phospho-D-glycerate + NAD+ <=> 3-Phosphonooxypyruvate + NADH + H+ (R01513, EC 1.1.1.95). Catalysed by D-3-phosphoglycerate dehydrogenase / 2-oxoglutarate reductase: serA (Maq22A_1p34245), serA (Maq22A_c03295).
O-Phospho-L-serine => L-Cysteine. O-Phospho-L-serine + Hydrogen sulfide <=> L-Cysteine + Orthophosphate (R07274, EC 2.5.1.47). Catalysed by cysteine synthase: cysK.
1-Aminocyclopropane-1-carboxylate => 2-Oxobutanoate. 1-Aminocyclopropane-1-carboxylate + H2O <=> 2-Oxobutanoate + Ammonia (R00997, EC 3.5.99.7). Catalysed by 1-aminocyclopropane-1-carboxylate deaminase: acdS (Maq22A_c09240).
(2R)-3-Sulfolactate <=> 3-Sulfopyruvate. (2R)-3-Sulfolactate + NAD+ <=> 3-Sulfopyruvate + NADH + H+ (R07136, EC 1.1.1.37). Catalysed by malate dehydrogenase: mdh (Maq22A_c11320).

## Modules complete in this genome
Cysteine biosynthesis, serine => cysteine (M00021)
Methionine biosynthesis, aspartate => homoserine => methionine (M00017)
